A KEGG organism pathway
Organism: Paramormyrops kingsleyae (Eukaryotes > Animals > Fishes > other Teleostei)
Genes are placed on KEGG's reference pathway by orthology. The organism may not use every step.

Interactions and regulation (reference wiring, genes placed by orthology)
  Key: -> activation, -| inhibition, => induced expression, =| repressed expression, --- binding, -+- dissociation, ..> indirect effect, -/- lost interaction, ... state change.
  tgfb5 group (tgfb5, tgfb2, tgfb3, 111838013 [TGFB1], 111841476 [TGFB1], 111844437 [TGFB3]) -> tgfbr2l group (tgfbr2l, tgfbr2b, 111851387 [TGFBR1], 111838972 [TGFBR1])
  tgfbr2l group -> smad2/smad3/111856558 [SMAD2]
  smad2/smad3/111856558 [SMAD2] => cdkn2
  cdkn2 -| the complex of cdk21/cdk4/cdk6 + ccnd1 group (ccnd1, ccndx, ccnd2, ccnd3, 111851230 [CCND2], 111858241 [CCND2])
  the complex of cdk21/cdk4/cdk6 + ccnd1 group -| rb1/rbl1/rbl2 (phosphorylation)
  rb1/rbl1/rbl2 -| e2f1 group (e2f1, e2f2, e2f3, e2f5, e2f4, 111844317 [transcription factor E2F3], 111847680 [E2F4_5])
  e2f1 group => mybl2b; foxm1
  mybl2b --- lin9 group (lin9, lin37, lin52, lin54, tesmin, rbbp7, rbbp4, 111834733 [LIN9])
  foxm1 --- lin9 group
  cdk21/cdk4/cdk6 --- ccnd1 group
  pik3ca group (pik3ca, pik3cb, pik3cd, pik3r1, pik3r3b, pik3r2, 111836364 [PIK3CA_B_D], 111853566 [PIK3CA_B_D], 111847640 [PIK3R1_2_3], 111856594 [PIK3R1_2_3]) -| foxo1a group (foxo1a, foxo3b, 111850649 [FOXO1], 111857894 [FOXO3]) (indirect effect)
  foxo1a group --- smad2/smad3/111856558 [SMAD2]
  111860372 [MHC1] group (111860372 [MHC1], 111835639 [MHC1], 111842358 [MHC1], 111841791 [MHC1], 111841989 [MHC1], 111841995 [MHC1], 111843853 [MHC1], 111846291 [MHC1], 111856890 [MHC1], 111837240 [MHC1], 111860223 [MHC1], 111842728 [MHC1], 111842729 [MHC1], 111853508 [MHC1]) => cdkn1a/cdkn1d/111844683 [CDKN1A] (indirect effect)
  cdkn1a/cdkn1d/111844683 [CDKN1A] -| the complex of cdk2 + ccne1/ccne2/111834093 [CCNE]
  the complex of cdk2 + ccne1/ccne2/111834093 [CCNE] -| rb1/rbl1/rbl2 (phosphorylation)
  sirt1 -| foxo3b/111857894 [FOXO3]
  foxo3b/111857894 [FOXO3] => cdkn1a/cdkn1d/111844683 [CDKN1A]
  cdkn1a/cdkn1d/111844683 [CDKN1A] -| the complex of cdk2 + ccna2/ccna1; the complex of cdk2 + ccne1/ccne2/111834093 [CCNE]; the complex of cdk21/cdk4/cdk6 + ccnd1 group
  the complex of cdk21/cdk4/cdk6 + ccnd1 group -| rb1/rbl1/rbl2 (phosphorylation)
  the complex of cdk2 + ccne1/ccne2/111834093 [CCNE] -| rb1/rbl1/rbl2 (phosphorylation)
  the complex of cdk2 + ccna2/ccna1 -> mybl2b (phosphorylation)
  ptenb/111858884 [PTEN] -| Phosphatidylinositol-3,4,5-trisphosphate
  Phosphatidylinositol-3,4,5-trisphosphate -> akt1 group (akt1, akt3a, akt2, 111850633 [AKT], 111861008 [AKT])
  akt1 group -| foxo3b/111857894 [FOXO3]; tsc1a group (tsc1a, tsc2, 111833412 [TSC1], 111835364 [TSC1]) (phosphorylation)
  tsc1a group -| rheb/rhebl1
  rheb/rhebl1 -> mtor
  mtor -> tp53/111854492 [TP53] (indirect effect)
  tp53/111854492 [TP53] => cdkn1a/cdkn1d/111844683 [CDKN1A]
  the complex of smad2/smad3/111856558 [SMAD2] + foxo1a group => cdkn1a/cdkn1d/111844683 [CDKN1A]
  cdk2 --- ccne1/ccne2/111834093 [CCNE]
  kras group (kras, nras, rras2, rras, mras, hras, 111842404 [KRAS], 111849456 [MRAS], 111840699 [HRAS]) -> pik3ca group; rassf5; raf1b/raf1a
  kras group -> Hydroxyl radical/Hydrogen peroxide
  pik3ca group -> Phosphatidylinositol-3,4,5-trisphosphate
  rassf5 -> hipk3a group (hipk3a, hipk1a, 111833267 [HIPK], 111838794 [HIPK]); ppp1cc group (ppp1cc, ppp1caa, ppp1cb, 111840498 [PPP1C], 111850693 [PPP1C], 111855133 [PPP1C], 111855420 [PPP1C])
  hipk3a group -> tp53/111854492 [TP53] (phosphorylation)
  ppp1cc group -> rb1/rbl1/rbl2 (dephosphorylation)
  raf1b/raf1a -> map2k1/map2k2/map2k2a (phosphorylation)
  map2k1/map2k2/map2k2a -> mapk3/mapk1 (phosphorylation)
  mapk3/mapk1 -> ets1/111850597 [ETS1]; mapk14a group (mapk14a, mapk11, mapk12a, mapk13, 111840348 [P38], 111856186 [P38]) (phosphorylation)
  mapk14a group -> tp53/111854492 [TP53] (phosphorylation)
  tp53/111854492 [TP53] -> gadd45b group (gadd45b, gadd45ga, gadd45a, 111839275 [GADD45], 111839280 [GADD45], 111839282 [GADD45])
  gadd45b group -| the complex of cdk1 + ccnb1 group (ccnb1, ccnb2, ccnp, ccnb3, 111846694 [CCNB2])
  Hydroxyl radical/Hydrogen peroxide -> map2k3 group (map2k3, map2k6, 111836901 [MAP2K3], 111859759 [MAP2K6])
  map2k3 group -> mapk14a group (phosphorylation)
  the complex of rassf5 + 111834692 [FBXW1_11]/111859864 [FBXW1_11] -| mdm2
  mdm2 -| tp53/111854492 [TP53]
  the complex of mre11a + rad50 + nbn --- rad50
  the complex of mre11a + rad50 + nbn -> atm (phosphorylation)
  atm -| sqstm1
  atm -> chek2 (phosphorylation)
  chek2 -> tp53/111854492 [TP53] (phosphorylation)
  sqstm1 -| gata4/111855361 [GATA4]
  gata4/111855361 [GATA4] => traf3ip2l/traf3ip2a
  traf3ip2l/traf3ip2a -> nfkb1 group (nfkb1, 111853948 [NFKB1], 111851986 [RELA], 111855422 [RELA]) (indirect effect)
  the complex of rad9a/rad9b + rad1 + hus1 --- rad1
  the complex of rad9a/rad9b + rad1 + hus1 -> atr (phosphorylation)
  atr -> chek1 (phosphorylation)
  atr -| sqstm1
  chek1 -> tp53/111854492 [TP53] (phosphorylation)
  sirt1 -| tp53/111854492 [TP53]
  cdk2 --- ccna2/ccna1
  cdk1 --- ccnb1 group
  the complex of cdk2 + ccne1/ccne2/111834093 [CCNE] -| rb1/rbl1/rbl2 (phosphorylation)
  Sirolimus -| mtor
  mtor -| eif4ebp1 (phosphorylation)
  mapkapk2a/111834362 [MAPKAPK2] -| zfp36l2 group (zfp36l2, zfp36l1a, 111844037 [ZFP36L], 111848344 [ZFP36L], 111858986 [ZFP36L]) (phosphorylation)
  the complex of cdk21/cdk4/cdk6 + ccnd1 group -| rb1/rbl1/rbl2 (phosphorylation)
  Calcium cation -> calml4b group (calml4b, calm3b, calm1a, calm3a, calm2a, calm2b, calm1b, calml6); 111857887 [CAPN1] group (111857887 [CAPN1], 111851624 [CAPN1], 111852380 [CAPN1], 111852307 [CAPN1], 111860100 [CAPN1], 111852308 [CAPN2], 111835677 [CAPN2], 111852340 [CAPN2], 111852381 [CAPN2], 111852382 [CAPN2], 111841738 [CAPN2])
  calml4b group -> ppp3ca group (ppp3ca, ppp3cb, ppp3cc, ppp3r1, 111849849 [PPP3C], 111836737 [PPP3C], 111859769 [PPP3R])
  ppp3ca group -> nfatc1 group (nfatc1, nfatc2b, nfatc2a, nfatc3a, nfatc4, 111845775 [NFATC1], 111843522 [NFATC3]) (dephosphorylation)
  slc25a6 group (slc25a6, slc25a4, slc25a5, 111837930 [SLC25A4S]) --- the complex of slc25a6 group + vdac1 group (vdac1, vdac3, 111847941 [VDAC1], 111839289 [VDAC2], 111837041 [VDAC2], 111842143 [VDAC3]) + ppid

Genes
  111838013: transforming growth factor beta-1-like [K13375]
  111841476: transforming growth factor beta-1-like isoform X1 [K13375]
  tgfb5 (111835201): transforming growth factor beta-2-like isoform X1 [K13376]
  tgfb2 (111851556): transforming growth factor beta-2 [K13376]
  111844437: transforming growth factor beta-3-like [K13377]
  tgfb3 (111852442): transforming growth factor beta-3 [K13377]
  111851387: TGF-beta receptor type-1-like [K04674; EC 2.7.11.30]
  111838972: TGF-beta receptor type-1 isoform X1 [K04674; EC 2.7.11.30]
  tgfbr2l (111857200): TGF-beta receptor type-2-like [K04388; EC 2.7.11.30]
  tgfbr2b (111857846): TGF-beta receptor type-2 isoform X1 [K04388; EC 2.7.11.30]
  smad2 (111842093): mothers against decapentaplegic homolog 2 isoform X1 [K04500]
  111856558: mothers against decapentaplegic homolog 2-like [K04500]
  smad3 (111845594): mothers against decapentaplegic homolog 3 [K23605]
  cdkn2 (111859259): cyclin-dependent kinase 4 inhibitor B-like [K04685]
  cdk21 (111856032): cyclin-dependent kinase 4-like isoform X1 [K02089; EC 2.7.11.22]
  cdk4 (111854375): cyclin-dependent kinase 4 [K02089; EC 2.7.11.22]
  cdk6 (111843897): cyclin-dependent kinase 6 [K02091; EC 2.7.11.22]
  ccnd1 (111851863): G1/S-specific cyclin-D1 [K04503]
  ccndx (111836806): G1/S-specific cyclin-D2-like [K10151]
  111851230: G1/S-specific cyclin-D2-like isoform X1 [K10151]
  111858241: G1/S-specific cyclin-D2-like [K10151]
  ccnd2 (111857566): G1/S-specific cyclin-D2 isoform X1 [K10151]
  ccnd3 (111852988): G1/S-specific cyclin-D3 isoform X1 [K10152]
  rb1 (111838068): retinoblastoma-associated protein isoform X1 [K06618]
  rbl1 (111835320): retinoblastoma-like protein 1 [K04681]
  rbl2 (111832715): retinoblastoma-like protein 2 [K16332]
  e2f1 (111842303): transcription factor E2F1 [K17454]
  e2f2 (111859627): transcription factor E2F2 isoform X1 [K09389]
  e2f3 (111852468): transcription factor E2F3 isoform X1 [K06620]
  111844317: transcription factor E2F3-like [K06620]
  e2f5 (111846201): transcription factor E2F5 isoform X1 [K04682]
  e2f4 (111851889): transcription factor E2F4-like [K04682]
  111847680: transcription factor E2F4-like isoform X1 [K04682]
  111836364: phosphatidylinositol 4,5-bisphosphate 3-kinase catalytic subunit alpha isoform-like isoform X1 [K00922; EC 2.7.1.153]
  pik3ca (111860453): phosphatidylinositol 4,5-bisphosphate 3-kinase catalytic subunit alpha isoform [K00922; EC 2.7.1.153]
  111853566: phosphatidylinositol 4,5-bisphosphate 3-kinase catalytic subunit alpha isoform [K00922; EC 2.7.1.153]
  pik3cb (111860909): phosphatidylinositol 4,5-bisphosphate 3-kinase catalytic subunit beta isoform [K00922; EC 2.7.1.153]
  pik3cd (111853393): phosphatidylinositol 4,5-bisphosphate 3-kinase catalytic subunit delta isoform [K00922; EC 2.7.1.153]
  pik3r1 (111835615): phosphatidylinositol 3-kinase regulatory subunit alpha isoform X1 [K02649]
  pik3r3b (111834821): phosphatidylinositol 3-kinase regulatory subunit gamma isoform X1 [K02649]
  111847640: phosphatidylinositol 3-kinase regulatory subunit gamma-like isoform X1 [K02649]
  pik3r2 (111860386): phosphatidylinositol 3-kinase regulatory subunit beta [K02649]
  111856594: phosphatidylinositol 3-kinase regulatory subunit alpha-like [K02649]
  foxo1a (111851322): forkhead box protein O1-A-like [K07201]
  111850649: forkhead box protein O1-A-like [K07201]
  foxo3b (111856450): forkhead box protein O3 [K09408]
  111857894: forkhead box protein O3-like [K09408]
  cdkn1a (111852946): cyclin-dependent kinase inhibitor 1-like isoform X1 [K06625]
  111844683: cyclin-dependent kinase inhibitor 1-like [K06625]
  cdkn1d (111843121): cyclin-dependent kinase inhibitor 1-like [K06625]
  cdk2 (111854723): cyclin-dependent kinase 2 [K02206; EC 2.7.11.22]
  111834093: G1/S-specific cyclin-E2-like [K06626]
  ccne1 (111846461): G1/S-specific cyclin-E1 [K06626]
  ccne2 (111835809): G1/S-specific cyclin-E2-like [K06626]
  111860372: major histocompatibility complex class I-related gene protein-like isoform X1 [K06751]
  111835639: major histocompatibility complex class I-related gene protein-like isoform X1 [K06751]
  111842358: major histocompatibility complex class I-related gene protein-like [K06751]
  111841791: class I histocompatibility antigen, F10 alpha chain-like [K06751]
  111841989: class I histocompatibility antigen, F10 alpha chain-like [K06751]
  111841995: major histocompatibility complex class I-related gene protein-like [K06751]
  111843853: major histocompatibility complex class I-related gene protein-like isoform X1 [K06751]
  111846291: class I histocompatibility antigen, F10 alpha chain-like [K06751]
  111856890: major histocompatibility complex class I-related gene protein-like [K06751]
  111837240: LOW QUALITY PROTEIN: class I histocompatibility antigen, F10 alpha chain-like [K06751]
  111860223: class I histocompatibility antigen, F10 alpha chain-like [K06751]
  111842728: class I histocompatibility antigen, F10 alpha chain-like isoform X1 [K06751]
  111842729: major histocompatibility complex class I-related gene protein-like [K06751]
  111853508: major histocompatibility complex class I-related gene protein-like [K06751]
  111842404: GTPase KRas-like [K07827]
  kras (111845660): GTPase KRas isoform X1 [K07827]
  nras (111853914): GTPase NRas [K07828]
  rras2 (111841178): Ras-related protein R-Ras2 [K07830]
  rras (111836888): ras-related protein R-Ras isoform X1 [K07830]
  mras (111851762): ras-related protein M-Ras [K07831]
  111849456: Ras-related protein M-Ras [K07831]
  111840699: GTPase HRas-like [K02833]
  hras (111859528): GTPase HRas [K02833]
  akt1 (111838854): RAC-alpha serine\/threonine-protein kinase-like [K04456; EC 2.7.11.1]
  akt3a (111852355): RAC-gamma serine/threonine-protein kinase [K04456; EC 2.7.11.1]
  111850633: RAC-beta serine\/threonine-protein kinase isoform X1 [K04456; EC 2.7.11.1]
  akt2 (111860965): RAC-beta serine/threonine-protein kinase isoform X1 [K04456; EC 2.7.11.1]
  111861008: RAC-alpha serine\/threonine-protein kinase [K04456; EC 2.7.11.1]
  111833412: hamartin-like [K07206]
  tsc1a (111842691): hamartin isoform X1 [K07206]
  111835364: hamartin-like isoform X1 [K07206]
  tsc2 (111858859): tuberin isoform X1 [K07207]
  rheb (111849730): GTP-binding protein Rheb [K07208]
  rhebl1 (111854337): GTPase RhebL1 [K07208]
  mtor (111834305): serine/threonine-protein kinase mTOR [K07203; EC 2.7.11.1]
  ptenb (111853698): phosphatidylinositol 3,4,5-trisphosphate 3-phosphatase and dual-specificity protein phosphatase PTEN isoform X1 [K01110; EC 3.1.3.16, 3.1.3.48, 3.1.3.67]
  111858884: phosphatidylinositol 3,4,5-trisphosphate 3-phosphatase and dual-specificity protein phosphatase PTEN-like isoform X1 [K01110; EC 3.1.3.16, 3.1.3.48, 3.1.3.67]
  sirt1 (111855069): NAD-dependent protein deacetylase sirtuin-1 [K11411; EC 2.3.1.286]
  ccna2 (111833037): cyclin-A2 [K06627]
  ccna1 (111840430): cyclin-A1 [K06627]
  mybl2b (111840972): myb-related protein B isoform X1 [K21769]
  111834733: protein lin-9 homolog isoform X1 [K21773]
  lin9 (111841357): protein lin-9 homolog isoform X1 [K21773]
  lin37 (111833694): protein lin-37 homolog isoform X1 [K21774]
  lin52 (111852391): protein lin-52 homolog [K21775]
  lin54 (111835502): protein lin-54 homolog isoform X1 [K21776]
  tesmin (111859498): protein lin-54 homolog isoform X1 [K21776]
  rbbp7 (111850249): histone-binding protein RBBP7 [K10752]
  rbbp4 (111854300): histone-binding protein RBBP4 isoform X1 [K10752]
  foxm1 (111843373): forkhead box protein M1 [K09406]
  111841624: transcriptional regulator Myc-1-like [K04377]
  mycb (111846207): transcriptional regulator Myc-2-like [K04377]
  mdm2 (111851197): E3 ubiquitin-protein ligase Mdm2 [K06643; EC 2.3.2.27]
  tp53 (111850623): cellular tumor antigen p53 isoform X1 [K04451]
  111854492: cellular tumor antigen p53-like isoform X1 [K04451]
  rassf5 (111854445): ras association domain-containing protein 5 isoform X1 [K08015]
  111834692: F-box/WD repeat-containing protein 11-like isoform X1 [K03362]
  111859864: F-box/WD repeat-containing protein 11 isoform X1 [K03362]
  111833267: homeodomain-interacting protein kinase 2-like isoform X1 [K08826; EC 2.7.11.1]
  111838794: homeodomain-interacting protein kinase 2-like isoform X1 [K08826; EC 2.7.11.1]
  hipk3a (111846574): homeodomain-interacting protein kinase 3 isoform X1 [K08826; EC 2.7.11.1]
  hipk1a (111855735): homeodomain-interacting protein kinase 1-like isoform X1 [K08826; EC 2.7.11.1]
  111840498: serine/threonine-protein phosphatase alpha-2 isoform-like [K06269; EC 3.1.3.16]
  ppp1cc (111842088): serine/threonine-protein phosphatase PP1-gamma catalytic subunit [K06269; EC 3.1.3.16]
  ppp1caa (111849258): serine/threonine-protein phosphatase alpha-2 isoform-like [K06269; EC 3.1.3.16]
  ppp1cb (111842149): serine/threonine-protein phosphatase PP1-beta catalytic subunit-like [K06269; EC 3.1.3.16]
  111850693: serine/threonine-protein phosphatase PP1-beta catalytic subunit-like [K06269; EC 3.1.3.16]
  111855133: serine/threonine-protein phosphatase PP1-gamma catalytic subunit-like isoform X1 [K06269; EC 3.1.3.16]
  111855420: serine/threonine-protein phosphatase PP1-beta catalytic subunit [K06269; EC 3.1.3.16]
  raf1b (111837477): RAF proto-oncogene serine/threonine-protein kinase isoform X1 [K04366; EC 2.7.11.1]
  raf1a (111840300): RAF proto-oncogene serine\/threonine-protein kinase-like isoform X1 [K04366; EC 2.7.11.1]
  map2k1 (111845607): dual specificity mitogen-activated protein kinase kinase 1 [K04368; EC 2.7.12.2]
  map2k2 (111836645): dual specificity mitogen-activated protein kinase kinase 2 [K04369; EC 2.7.12.2]
  map2k2a (111860367): dual specificity mitogen-activated protein kinase kinase 2 [K04369; EC 2.7.12.2]
  mapk3 (111835825): mitogen-activated protein kinase 1-like [K04371; EC 2.7.11.24]
  mapk1 (111857802): mitogen-activated protein kinase 1 [K04371; EC 2.7.11.24]
  111850597: protein C-ets-1-like [K02678]
  ets1 (111849333): protein C-ets-1 isoform X1 [K02678]
  111836901: dual specificity mitogen-activated protein kinase kinase 3-like [K04432; EC 2.7.12.2]
  map2k3 (111847733): dual specificity mitogen-activated protein kinase kinase 3 isoform X1 [K04432; EC 2.7.12.2]
  map2k6 (111848425): dual specificity mitogen-activated protein kinase kinase 6 isoform X1 [K04433; EC 2.7.12.2]
  111859759: dual specificity mitogen-activated protein kinase kinase 6-like [K04433; EC 2.7.12.2]
  mapk14a (111835993): mitogen-activated protein kinase 14A isoform X1 [K04441; EC 2.7.11.24]
  mapk11 (111845666): mitogen-activated protein kinase 11-like isoform X1 [K04441; EC 2.7.11.24]
  mapk12a (111845679): mitogen-activated protein kinase 12-like [K04441; EC 2.7.11.24]
  111840348: mitogen-activated protein kinase 14A-like isoform X1 [K04441; EC 2.7.11.24]
  mapk13 (111853904): mitogen-activated protein kinase 13-like [K04441; EC 2.7.11.24]
  111856186: mitogen-activated protein kinase 14A-like isoform X1 [K04441; EC 2.7.11.24]
  gadd45b (111844594): growth arrest and DNA damage-inducible protein GADD45 beta [K04402]
  gadd45ga (111839168): growth arrest and DNA damage-inducible protein GADD45 gamma [K04402]
  111839275: growth arrest and DNA damage-inducible protein GADD45 gamma-like [K04402]
  111839280: growth arrest and DNA damage-inducible protein GADD45 gamma-like [K04402]
  111839282: growth arrest and DNA damage-inducible protein GADD45 gamma-like [K04402]
  gadd45a (111846472): growth arrest and DNA damage-inducible protein GADD45 alpha [K04402]
  cdk1 (111853734): cyclin-dependent kinase 1 isoform X1 [K02087; EC 2.7.11.22, 2.7.11.23]
  ccnb1 (111835495): G2/mitotic-specific cyclin-B1 [K05868]
  ccnb2 (111844972): G2/mitotic-specific cyclin-B2 [K21770]
  111846694: G2/mitotic-specific cyclin-B2-like isoform X1 [K21770]
  ccnp (111860540): cyclin N-terminal domain-containing protein 2 [K21770]
  ccnb3 (111856891): G2/mitotic-specific cyclin-B3 [K21771]
  mre11a (111833865): double-strand break repair protein MRE11 [K10865]
  rad50 (111857452): DNA repair protein RAD50 [K10866; EC 3.6.-.-]
  nbn (111860659): nibrin isoform X1 [K10867]
  atm (111844902): serine-protein kinase ATM [K04728; EC 2.7.11.1]
  chek2 (111852734): serine/threonine-protein kinase Chk2 isoform X1 [K06641; EC 2.7.11.1]
  rad9a (111836291): cell cycle checkpoint control protein RAD9A [K10994; EC 3.1.11.2]
  rad9b (111855130): cell cycle checkpoint control protein RAD9B isoform X1 [K10995]
  rad1 (111852617): cell cycle checkpoint protein RAD1 [K02830; EC 3.1.11.2]
  hus1 (111834010): checkpoint protein HUS1 [K10903]
  atr (111850499): serine/threonine-protein kinase ATR isoform X1 [K06640; EC 2.7.11.1]
  chek1 (111837953): serine/threonine-protein kinase Chk1 [K02216; EC 2.7.11.1]
  sqstm1 (111859867): sequestosome-1 isoform X1 [K14381]
  gata4 (111841248): transcription factor GATA-4 [K09183]
  111855361: transcription factor GATA-4-like [K09183]
  traf3ip2l (111838187): adapter protein CIKS-like isoform X1 [K21124]
  traf3ip2a (111857867): adapter protein CIKS-like isoform X1 [K21124]
  nfkb1 (111833172): nuclear factor NF-kappa-B p105 subunit isoform X1 [K02580]
  111853948: nuclear factor NF-kappa-B p105 subunit-like [K02580]
  111851986: putative transcription factor p65 homolog [K04735]
  111855422: putative transcription factor p65 homolog [K04735]
  il6 (111846921): interleukin-6 [K05405]
  111850975: alveolar macrophage chemotactic factor-like [K10030]
  111836793: permeability factor 2-like [K10030]
  111836794: permeability factor 2-like isoform X1 [K10030]
  111850332: interleukin-8-like [K10030]
  111855477: interleukin-8-like [K10030]
  igfbp3 (111845974): insulin-like growth factor-binding protein 3 isoform X1 [K10138]
  111850180: insulin-like growth factor-binding protein 3 [K10138]
  111852922: plasminogen activator inhibitor 1-like [K03982]
  serpine1 (111854452): plasminogen activator inhibitor 1-like [K03982]
  eif4ebp1 (111860034): eukaryotic translation initiation factor 4E-binding protein 1-like [K07205]
  111834362: MAP kinase-activated protein kinase 2-like [K04443; EC 2.7.11.1]
  mapkapk2a (111854424): MAP kinase-activated protein kinase 2 isoform X1 [K04443; EC 2.7.11.1]
  111844037: mRNA decay activator protein ZFP36L1-like [K18753]
  111848344: mRNA decay activator protein ZFP36L2-like [K18753]
  zfp36l2 (111840007): mRNA decay activator protein ZFP36L2 [K18753]
  zfp36l1a (111852004): mRNA decay activator protein ZFP36L1-like isoform X1 [K18753]
  111858986: mRNA decay activator protein ZFP36L1-like [K18753]
  111852542: voltage-dependent L-type calcium channel subunit alpha-1D-like isoform X1 [K04851]
  cacna1d (111833375): voltage-dependent L-type calcium channel subunit alpha-1D isoform X1 [K04851]
  trpv4 (111854916): transient receptor potential cation channel subfamily V member 4 [K04973]
  trpm7 (111845024): transient receptor potential cation channel subfamily M member 7 [K04982; EC 2.7.11.1]
  111846675: transient receptor potential cation channel subfamily M member 7-like [K04982; EC 2.7.11.1]
  111857887: calpain-1 catalytic subunit-like [K01367; EC 3.4.22.52]
  111851624: calpain-1 catalytic subunit-like [K01367; EC 3.4.22.52]
  111852380: calpain-1 catalytic subunit-like [K01367; EC 3.4.22.52]
  111852307: calpain-1 catalytic subunit-like [K01367; EC 3.4.22.52]
  111860100: calpain-1 catalytic subunit-like [K01367; EC 3.4.22.52]
  111852308: calpain-2 catalytic subunit-like [K03853; EC 3.4.22.53]
  111835677: calpain-2 catalytic subunit-like [K03853; EC 3.4.22.53]
  111852340: calpain-2 catalytic subunit-like [K03853; EC 3.4.22.53]
  111852381: calpain-2 catalytic subunit-like [K03853; EC 3.4.22.53]
  111852382: calpain-2 catalytic subunit-like [K03853; EC 3.4.22.53]
  111841738: calpain-2 catalytic subunit-like isoform X1 [K03853; EC 3.4.22.53]
  calml4b (111836038): calmodulin-like protein 4 [K02183]
  calm3b (111839522): calmodulin [K02183]
  calm1a (111852631): calmodulin-1 [K02183]
  calm3a (111844882): calmodulin-3 [K02183]
  calm2a (111839995): calmodulin [K02183]
  calm2b (111848450): calmodulin-A isoform X1 [K02183]
  calm1b (111841764): calmodulin [K02183]
  calml6 (111858903): calmodulin-like protein 6 [K02183]
  ppp3ca (111848699): serine/threonine-protein phosphatase 2B catalytic subunit alpha isoform isoform X1 [K04348; EC 3.1.3.16]
  111849849: serine\/threonine-protein phosphatase 2B catalytic subunit gamma isoform-like isoform X1 [K04348; EC 3.1.3.16]
  ppp3cb (111853026): serine\/threonine-protein phosphatase 2B catalytic subunit alpha isoform-like isoform X1 [K04348; EC 3.1.3.16]
  111836737: serine\/threonine-protein phosphatase 2B catalytic subunit alpha isoform-like isoform X1 [K04348; EC 3.1.3.16]
  ppp3cc (111857559): serine/threonine-protein phosphatase 2B catalytic subunit gamma isoform [K04348; EC 3.1.3.16]
  ppp3r1 (111850760): calcineurin subunit B type 1 [K06268]
  111859769: serine/threonine-protein phosphatase 2B regulatory subunit [K06268]
  nfatc1 (111852343): nuclear factor of activated T-cells, cytoplasmic 1 isoform X1 [K04446]
  111845775: nuclear factor of activated T-cells, cytoplasmic 1-like isoform X1 [K04446]
  nfatc2b (111835865): nuclear factor of activated T-cells, cytoplasmic 2-like [K17332]
  nfatc2a (111855820): nuclear factor of activated T-cells, cytoplasmic 2 isoform X1 [K17332]
  nfatc3a (111832689): nuclear factor of activated T-cells, cytoplasmic 3 isoform X1 [K17333]
  111843522: nuclear factor of activated T-cells, cytoplasmic 3-like [K17333]
  nfatc4 (111854528): nuclear factor of activated T-cells, cytoplasmic 4 [K17334]
  itpr1b (111839848): inositol 1,4,5-trisphosphate receptor type 1-like [K04958]
  itpr1 (111840603): inositol 1,4,5-trisphosphate receptor type 1 isoform X1 [K04958]
  itpr2 (111845672): inositol 1,4,5-trisphosphate receptor type 2 isoform X1 [K04959]
  itpr3 (111844730): inositol 1,4,5-trisphosphate receptor type 3 isoform X1 [K04960]
  111837930: ADP/ATP translocase 1 [K05863]
  slc25a6 (111838180): ADP/ATP translocase 3-like isoform X1 [K05863]
  slc25a4 (111853629): ADP/ATP translocase 1 [K05863]
  slc25a5 (111835009): ADP/ATP translocase 3 [K05863]
  ppid (111837310): peptidyl-prolyl cis-trans isomerase D [K05864; EC 5.2.1.8]
  111847941: voltage-dependent anion-selective channel protein 1-like [K05862]
  vdac1 (111839550): voltage-dependent anion-selective channel protein 1 isoform X1 [K05862]
  111839289: voltage-dependent anion-selective channel protein 2-like [K15040]
  111837041: voltage-dependent anion-selective channel protein 2 [K15040]
  111842143: voltage-dependent anion-selective channel protein 2-like isoform X1 [K15041]
  vdac3 (111854366): voltage-dependent anion-selective channel protein 2-like isoform X1 [K15041]
  mcu (111849606): calcium uniporter protein, mitochondrial [K20858]

Compounds on the reference map, across all species
Hydrogen peroxide; Calcium cation; Phosphatidylinositol-3,4,5-trisphosphate; Sirolimus; Hydroxyl radical

The pathway described above: Cellular senescence - Paramormyrops kingsleyae
KEGG pathway pki04218
Class: Cellular Processes > Cell growth and death

Cellular senescence is a state of irreversible cellular arrest and can be triggered by a number of factors, such as telomere shortening, oncogene activation, irradiation, DNA damage and oxidative stress. It is characterized by enlarged flattened morphology, senescence-associated beta-galactosidase (SA-b-gal) activity, secretion of inflammatory cytokines, growth factors and matrix metalloproteinases, as part of the senescence-associated secretory phenotype (SASP). Cellular senescence is functionally associated with many biological processes including aging, tumor suppression, placental biology, embryonic development, and wound healing.

Related pathways
  Calcium signaling pathway; FoxO signaling pathway; Cell cycle; p53 signaling pathway; mTOR signaling pathway
